Glycine biosynthesis in Tenacibaculum aiptasiae

Class: Amino-acid biosynthesis. Proteins placed by automatic annotation (unreviewed entries).

Sub-pathway: glycine from L-serine
Step 1 of 1: glycine hydroxymethyltransferase (EC 2.1.2.1). Genes: glyA (F7018_03995, A0A7J5APQ6)
  (6R)-5,10-methylene-5,6,7,8-tetrahydrofolate + glycine + H2O = (6S)-5,6,7,8-tetrahydrofolate + L-serine [RHEA:15481]
